Citrate cycle (TCA cycle) - Kingella potus
KEGG pathway kpot00020
Organism: Kingella potus (Prokaryotes > Bacteria > Betaproteobacteria > Kingella)
Derived from the reference map by orthology, which does not show that the pathway is active here.
Class: Metabolism > Carbohydrate metabolism

[Reactions]
  2-Oxoglutarate + Thiamin diphosphate => 3-Carboxy-1-hydroxypropyl-ThPP. 2-Oxoglutarate + Thiamin diphosphate <=> 3-Carboxy-1-hydroxypropyl-ThPP + CO2 (R00621, EC 1.2.4.2). Catalysed by 2-oxoglutarate dehydrogenase E1 component: LVJ84_07890.
  3-Carboxy-1-hydroxypropyl-ThPP + Enzyme N6-(lipoyl)lysine <=> [Dihydrolipoyllysine-residue succinyltransferase] S-succinyldihydrolipoyllysine + Thiamin diphosphate (R03316, EC 1.2.4.2). Catalysed by 2-oxoglutarate dehydrogenase E1 component: LVJ84_07890.
  Enzyme N6-(dihydrolipoyl)lysine <=> Enzyme N6-(lipoyl)lysine. Enzyme N6-(dihydrolipoyl)lysine + NAD+ <=> Enzyme N6-(lipoyl)lysine + NADH + H+ (R07618, EC 1.8.1.4). Catalysed by dihydrolipoyl dehydrogenase: lpdA (LVJ84_05900), LVJ84_12170.
  Succinate <=> Fumarate. Quinone + Succinate <=> Hydroquinone + Fumarate (R02164, EC 1.3.5.1). Catalysed by succinate dehydrogenase cytochrome b subunit: sdhC (LVJ84_07920); succinate dehydrogenase membrane anchor subunit: sdhD (LVJ84_07915).
  (S)-Malate <=> Oxaloacetate. (S)-Malate + NAD+ <=> Oxaloacetate + NADH + H+ (R00342, EC 1.1.1.37). Catalysed by malate dehydrogenase: LVJ84_03670.
